A KEGG organism pathway
Organism: Centruroides sculpturatus (bark scorpion) (Eukaryotes > Animals > other Arthropods > Chelicerates)
The steps and any description are KEGG's general ones. This genome's genes are matched to them by orthology.

## Interactions and regulation (reference wiring, genes placed by orthology)
  Key: -> activation, -| inhibition, => induced expression, =| repressed expression, --- binding, -+- dissociation, ..> indirect effect, -/- lost interaction, ... state change.
  111612908 [TGFBR1]/111624326 [TGFBR1] phosphorylates Smox
  the complex of EndoA/EndoB + 111625166 [CBL] --- 111623507 [EGFR]
  the complex of 111628854 [EPN] + Eps-15 --- 111623507 [EGFR]
  Nedd4 group (Nedd4, elgi, Smurf, 111625166 [CBL], 111637161 [MDM2], 111628924 [TRAF6], 111623400 [WWP1]) ubiquitinates 111623507 [EGFR]
  111627124 [SRC]/111640550 [SRC] phosphorylates 111633968 [CAV1]/111622705 [CAV3]
  Vps45/111625085 [VPS45] --- Rbsn-5
  Rbsn-5 --- 111632411 [EHD1]/111634589 [EHD1]
  111632411 [EHD1]/111634589 [EHD1] --- Rip11
  Rip11 --- 111620709 [RAB11A]/111627844 [RAB11A]
  Vps60 --- Vps4
  Vps4 --- 111639364 [VTA1]
  111631596 [CHMP7] --- shrb
  shrb --- ALiX
  Chmp1/111627815 [CHMP1] --- the complex of Vps4 + 111639364 [VTA1]; Vps2/CHMP2B
  Hrs --- Stam
  Mvb12 --- ALiX

## Genes
  111631769: ADP-ribosylation factor 6-like [K07941]
  111633856: ADP-ribosylation factor 6 [K07941]
  111622167: phosphatidylinositol 4-phosphate 5-kinase type-1 alpha-like isoform X1 [K00889; EC 2.7.1.68]
  111631808: phospholipase D1-like [K01115; EC 3.1.4.4]
  Pld (111636607): phospholipase D2-like isoform X1 [K01115; EC 3.1.4.4]
  111624051: dynamin-1-like [K01528; EC 3.6.5.5]
  111626354: dynamin-like isoform X1 [K01528; EC 3.6.5.5]
  111627469: dynamin-1-like [K01528; EC 3.6.5.5]
  111635812: clathrin heavy chain 1 [K04646]
  AP-2alpha (111628927): AP-2 complex subunit alpha-like [K11824]
  AP-2mu (111612722): AP-2 complex subunit mu [K11826]
  AP-2sigma (111631217): AP-2 complex subunit sigma [K11827]
  111612908: TGF-beta receptor type-1-like isoform X1 [K04674; EC 2.7.11.30]
  111624326: TGF-beta receptor type-1-like [K04674; EC 2.7.11.30]
  Sara (111626249): zinc finger FYVE domain-containing protein 9-like [K04679]
  111626263: protein PFC0760c-like [K04679]
  Smox (111619055): mothers against decapentaplegic homolog 3-like [K23605]
  111623507: epidermal growth factor receptor-like isoform X1 [K04361; EC 2.7.10.1]
  111625166: E3 ubiquitin-protein ligase CBL-B-like isoform X1 [K04707; EC 2.3.2.27]
  EndoA (111637249): endophilin-A-like [K11247]
  EndoB (111618502): endophilin-B1-like [K11248]
  111612532: amphiphysin-like [K12562]
  111612567: uncharacterized protein LOC111612567 [K12562]
  111624183: amphiphysin-like isoform X1 [K12562]
  111628854: epsin-2-like isoform X1 [K12471]
  Eps-15 (111630799): epidermal growth factor receptor substrate 15-like 1 [K12472]
  111633909: spartin-like [K19366]
  Nedd4 (111624527): E3 ubiquitin-protein ligase Nedd-4-like isoform X1 [K10591; EC 2.3.2.26]
  111637161: E3 ubiquitin-protein ligase Mdm2-like [K06643; EC 2.3.2.27]
  111628924: TNF receptor-associated factor 6-like isoform X1 [K03175; EC 2.3.2.27]
  elgi (111632529): E3 ubiquitin-protein ligase NRDP1-like isoform X1 [K11981; EC 2.3.2.27]
  Smurf (111631422): E3 ubiquitin-protein ligase SMURF2-like [K04678; EC 2.3.2.26]
  111623400: E3 ubiquitin-protein ligase Su(dx)-like [K05633; EC 2.3.2.26]
  111636045: low density lipoprotein receptor adapter protein 1-B-like isoform X1 [K12474]
  Gprk1 (111628135): G protein-coupled receptor kinase 1-like isoform X1 [K00910; EC 2.7.11.15]
  111612737: G protein-coupled receptor kinase 2-like isoform X1 [K08291; EC 2.7.11.16]
  krz (111634511): beta-arrestin-1-like isoform X1 [K04439]
  111621343: neural Wiskott-Aldrich syndrome protein-like [K23612]
  111635635: actin-related protein 2 isoform X1 [K17260]
  111636038: actin-related protein 2-like [K17260]
  Arp3 (111625650): actin-related protein 3-like [K18584]
  Arpc1 (111621215): actin-related protein 2/3 complex subunit 1A-like isoform X1 [K05757]
  Arpc2 (111619781): probable actin-related protein 2/3 complex subunit 2 [K05758]
  Arpc3A (111622319): actin-related protein 2/3 complex subunit 3-like [K05756]
  111628096: actin-related protein 2/3 complex subunit 4 [K05755]
  111628115: actin-related protein 2/3 complex subunit 4-like [K05755]
  Arpc5 (111612781): actin-related protein 2/3 complex subunit 5-like [K05754]
  111634328: actin-related protein 2/3 complex subunit 5-like protein [K05754]
  111616010: heat shock 70 kDa protein cognate 4-like [K03283]
  111621695: heat shock 70 kDa protein cognate 4-like [K03283]
  111625425: heat shock 70 kDa protein cognate 4 [K03283]
  SWIP (111623588): WASH complex subunit 4-like isoform X1 [K18465]
  111623607: WASH complex subunit 4-like [K18465]
  Strump (111617156): WASH complex subunit 5-like [K18464]
  111616286: WASH complex subunit 1-like [K18461]
  111630440: WASH complex subunit 1-like [K18461]
  111613303: WASH complex subunit 3-like [K18463]
  111642422: WASH complex subunit 3-like [K18463]
  111612832: F-actin-capping protein subunit alpha-like isoform X1 [K10364]
  111623265: F-actin-capping protein subunit alpha-like [K10364]
  111639343: F-actin-capping protein subunit alpha-like [K10364]
  cpb (111619514): LOW QUALITY PROTEIN: F-actin-capping protein subunit beta-like [K10365]
  Vps29 (111617558): vacuolar protein sorting-associated protein 29 isoform X1 [K18467]
  111620909: vacuolar protein sorting-associated protein 26B-like [K18466]
  111629899: vacuolar protein sorting-associated protein 26B-like [K18466]
  Vps35 (111620944): vacuolar protein sorting-associated protein 35-like [K18468]
  111623144: sorting nexin-3-like [K17918]
  111628858: sorting nexin-3-like [K17918]
  111637377: STAM-binding protein-like [K11866; EC 3.4.19.12]
  111612697: ras-related protein Rab-7a [K07897; EC 3.6.5.2]
  111639287: ras-related protein rab7-like [K07897; EC 3.6.5.2]
  Hrs (111638793): hepatocyte growth factor-regulated tyrosine kinase substrate-like isoform X1 [K12182]
  Stam (111621810): signal transducing adapter molecule 2-like [K04705]
  TSG101 (111624533): tumor susceptibility gene 101 protein-like isoform X1 [K12183]
  Mvb12 (111612406): multivesicular body subunit 12B-like isoform X1 [K12186]
  Vps28 (111629125): vacuolar protein sorting-associated protein 28 homolog isoform X1 [K12184]
  Vps37B (111630181): vacuolar protein sorting-associated protein 37B-like [K12185]
  Vsp37A (111638156): vacuolar protein sorting-associated protein 37A-like [K12185]
  lsn (111626761): vacuolar-sorting protein SNF8-like [K12188]
  Vps36 (111635483): vacuolar protein-sorting-associated protein 36-like [K12190]
  Vps20 (111626156): charged multivesicular body protein 6-A-like [K12195]
  shrb (111639720): charged multivesicular body protein 4b-like [K12194]
  Vps24 (111613334): charged multivesicular body protein 3-like [K12193]
  Vps2 (111618578): charged multivesicular body protein 2a-like [K12191]
  CHMP2B (111633654): charged multivesicular body protein 2b-like [K12192]
  111631596: charged multivesicular body protein 7-like [K15053]
  Vps4 (111629280): vacuolar protein sorting-associated protein 4B-like [K12196]
  111639364: vacuolar protein sorting-associated protein VTA1 homolog [K12199]
  111627815: charged multivesicular body protein 1a-like [K12197]
  Chmp1 (111638938): charged multivesicular body protein 1b-like [K12197]
  Vps60 (111634181): charged multivesicular body protein 5-like [K12198]
  111625759: IST1 homolog [K19476]
  111638776: IST1 homolog [K19476]
  ALiX (111634805): programmed cell death 6-interacting protein-like [K12200]
  111635546: cation-independent mannose-6-phosphate receptor-like [K06564]
  111626227: sorting nexin-2-like [K17917]
  111626229: sorting nexin-2-like [K17917]
  111626242: sorting nexin-2-like [K17917]
  111626246: sorting nexin-2-like [K17917]
  Snx6 (111628260): sorting nexin-6-like isoform X1 [K17920]
  111629278: sorting nexin-32-like [K17920]
  111627124: tyrosine-protein kinase Fyn-like [K05704; EC 2.7.10.2]
  111640550: tyrosine-protein kinase Fyn-like [K05704; EC 2.7.10.2]
  111622135: ras-like GTP-binding protein Rho1 isoform X1 [K04513]
  111623706: ras-like GTP-binding protein Rho1 isoform X1 [K04513]
  111613548: folate receptor gamma-like [K13649]
  111633968: caveolin-1-like [K06278]
  111622705: caveolin-3-like [K12959]
  111637630: early endosome antigen 1-like isoform X1 [K12478]
  Rab5 (111629518): ras-related protein Rab-5C-like [K07888]
  111632064: rab GTPase-binding effector protein 1-like [K12480]
  111636523: rab GTPase-binding effector protein 1-like isoform X1 [K12480]
  Rbsn-5 (111631589): rabenosyn-5-like [K12481]
  111624410: RUN and FYVE domain-containing protein 2-like isoform X1 [K12482]
  111632411: EH domain-containing protein 1-like [K12483]
  111634589: EH domain-containing protein 3-like [K12483]
  111625085: LOW QUALITY PROTEIN: vacuolar protein sorting-associated protein 45-like [K12479]
  Vps45 (111639567): LOW QUALITY PROTEIN: vacuolar protein sorting-associated protein 45-like [K12479]
  111622550: ras-related protein Rab-22A-like [K07891]
  111622608: ras-related protein Rab-10-like isoform X1 [K07903]
  111633695: ras-related protein Rab-10-like [K07903]
  Rab8 (111626050): ras-related protein Rab-8A-like [K07901]
  Rab35 (111626651): ras-related protein Rab-35-like [K07876]
  111628006: ras-related protein Rab-35-like isoform X1 [K07876]
  111620709: LOW QUALITY PROTEIN: ras-related protein Rab-11A-like [K07904]
  111627844: ras-related protein Rab-11A-like [K07904]
  Rip11 (111634926): rab11 family-interacting protein 1-like isoform X1 [K12484]
  Khc (111622222): kinesin heavy chain-like isoform X1 [K10396; EC 5.6.1.3]
  111633295: kinesin heavy chain-like [K10396; EC 5.6.1.3]
  111619387: rab11 family-interacting protein 4A-like isoform X1 [K12485]
  111623347: rab11 family-interacting protein 4A-like isoform X1 [K12485]
  111635886: partitioning defective 3 homolog [K04237]
  111626011: partitioning defective 6 homolog beta-like [K06093]
  111626029: partitioning defective 6 homolog beta-like [K06093]
  111626030: partitioning defective 6 homolog beta-like [K06093]
  111612684: protein kinase

The pathway described above: Endocytosis - Centruroides sculpturatus (bark scorpion)
KEGG pathway cscu04144
Class: Cellular Processes > Transport and catabolism
